Threonine and Lysine Metabolism in Paenibacillus wynnii DSM 18334
Subsystem of EMBL GEMs Paenibacillus wynnii DSM 18334, a genome-scale metabolic model of Paenibacillus wynnii DSM 18334. It holds 13 reactions and 15 genes.
The model file names no subsystems; reactions are grouped by the subsystem or pathway that their identifiers have in BiGG, VMH, KEGG or MetaCyc, so a group may be only a fragment of its pathway.

1. Aspartate kinase (ASPK), EC 2.7.2.4
   L-Aspartate + ATP <=> 4-Phospho-L-aspartate + ADP  (cytosol)
   Genes: WP_036656371.1 or WP_036657593.1

2. Aspartate-semialdehyde dehydrogenase (ASAD), EC 1.2.1.11
   L-Aspartate 4-semialdehyde + NADP+ + Phosphate <=> 4-Phospho-L-aspartate + H+ + NADPH  (cytosol)
   Genes: WP_036656372.1

3. Homoserine dehydrogenase (NADPH) (HSDy), EC 1.1.1.3
   L-Homoserine + NADP+ <=> L-Aspartate 4-semialdehyde + H+ + NADPH  (cytosol)
   Genes: WP_036658259.1

4. Dihydrodipicolinate synthase (DHDPS)
   L-Aspartate 4-semialdehyde + Pyruvate => 2,3-Dihydrodipicolinate + H+ + 2 H2O  (cytosol)
   Genes: WP_036656318.1 or WP_036656370.1

5. Dihydrodipicolinate reductase (NADPH) (DHDPRy), EC 1.3.1.26
   2,3-Dihydrodipicolinate + H+ + NADPH => NADP+ + 2,3,4,5-Tetrahydrodipicolinate  (cytosol)
   Genes: WP_036657112.1

6. Tetrahydrodipicolinate succinylase (THDPS), EC 2.3.1.117
   H2O + Succinyl-CoA + 2,3,4,5-Tetrahydrodipicolinate => CoA + N-Succinyl-2-L-amino-6-oxoheptanedioate  (cytosol)
   Genes: WP_052087827.1

7. Succinyldiaminopimelate transaminase (SDPTA), EC 2.6.1.17
   2-Oxoglutarate + N-Succinyl-LL-2,6-diaminoheptanedioate <=> L-Glutamate + N-Succinyl-2-L-amino-6-oxoheptanedioate  (cytosol)
   Genes: WP_052088522.1

8. Homoserine kinase (HSK), EC 2.7.1.39
   ATP + L-Homoserine => ADP + H+ + O-Phospho-L-homoserine  (cytosol)
   Genes: WP_036659222.1

9. Threonine synthase (THRS), EC 4.2.3.1
   H2O + O-Phospho-L-homoserine => Phosphate + L-Threonine  (cytosol)
   Genes: WP_036650121.1 or WP_036653368.1

10. Succinyl-diaminopimelate desuccinylase (SDPDS), EC 3.5.1.18
   H2O + N-Succinyl-LL-2,6-diaminoheptanedioate => LL-2,6-Diaminoheptanedioate + Succinate  (cytosol)

11. Diaminopimelate epimerase (DAPE), EC 5.1.1.7
   LL-2,6-Diaminoheptanedioate <=> Meso-2,6-Diaminoheptanedioate  (cytosol)
   Genes: WP_036654845.1

12. Diaminopimelate decarboxylase (DAPDC), EC 4.1.1.20
   Meso-2,6-Diaminoheptanedioate + H+ => CO2 + L-Lysine  (cytosol)
   Genes: WP_036657324.1

13. Lysine decarboxylase (LYSDC), EC 4.1.1.18
   H+ + L-Lysine => 1,5-Diaminopentane + CO2  (cytosol)
   Genes: WP_036651669.1